Pathway: Cell cycle - yeast - Cercospora beticola
KEGG pathway cbet04111
Organism: Cercospora beticola (Eukaryotes > Fungi > Ascomycetes > Dothideomycetes)
The steps and any description are KEGG's general ones. This genome's genes are matched to them by orthology.
Class: Cellular Processes > Cell growth and death

[Interactions and regulation (reference wiring, genes placed by orthology)]
* CB0940_01956 [TTK] activates CB0940_10693 [MAD1] by phosphorylation.
* CB0940_10693 [MAD1] dissociates from the complex of CB0940_11696 [MAD2] + CB0940_12187 [CDC20].
* The complex of CB0940_11696 [MAD2] + CB0940_12187 [CDC20] activates the complex of CB0940_11696 [MAD2] + CB0940_12187 [CDC20] + CB0940_06955 [BUB3].
* The complex of CB0940_11696 [MAD2] + CB0940_12187 [CDC20] + CB0940_06955 [BUB3] inhibits the complex of CB0940_02085 [APC1] group (CB0940_02085 [APC1], CB0940_05709 [APC2], CB0940_08294 [APC3], CB0940_02750 [APC4], CB0940_05817 [APC5], CB0940_09817 [APC6], CB0940_09161 [APC8], CB0940_02418 [APC10], CB0940_01608 [APC11]) + CB0940_12187 [CDC20].
* The complex of CB0940_02085 [APC1] group + CB0940_12187 [CDC20] inhibits CB0940_00972 [CDH1] by ubiquitination.
* CB0940_07837 [HRAD1] binds CB0940_01738 [HRAD17].
* The complex of CB0940_09060 [SKP1]/CB0940_03466 [CUL1]/CB0940_09347 [RBX1] + CB0940_08122 [CDC4]/CB0940_08984 [CDC4] inhibits CB0940_11138 [CDC6] by ubiquitination.
* CB0940_11138 [CDC6] binds CB0940_01199 [ORC1] group (CB0940_01199 [ORC1], CB0940_09703 [ORC2], CB0940_03876 [ORC3], CB0940_03911 [ORC4], CB0940_03343 [ORC5], CB0940_09450 [ORC6]).
* CB0940_01199 [ORC1] group binds CB0940_09754 [MCM5] group (CB0940_09754 [MCM5], CB0940_11346 [MCM7], CB0940_10705 [MCM4], CB0940_10373 [MCM2], CB0940_03459 [MCM3], CB0940_06741 [MCM6]).
* The complex of CB0940_10230 [BUB1] + CB0940_06955 [BUB3] activates CB0940_12187 [CDC20] by phosphorylation.
* CB0940_06955 [BUB3] activates the complex of CB0940_11696 [MAD2] + CB0940_12187 [CDC20] + CB0940_06955 [BUB3].
* CB0940_11249 [CHEK2] inhibits CB0940_09838 [RFX1_2_3], CB0940_00420 [SSN6] and CB0940_09451 [TUP1].
* CB0940_01058 [CDC28] acts indirectly on the complex of CB0940_01278 [PHO85] + CB0940_08348 [PCL1].
* CB0940_01058 [CDC28] activates CB0940_11138 [CDC6] by phosphorylation.
* CB0940_10408 [MIH1] activates CB0940_01058 [CDC28] by dephosphorylation.
* CB0940_04688 [CKS1] binds CB0940_01058 [CDC28].
* CB0940_01623 [ESP1] inhibits the complex of CB0940_08297 [SMC3] + CB0940_01685 [SMC1] + CB0940_10080 [SCC1] + CB0940_02644 [STAG1_2].
* CB0940_04170 [BUB2] inhibits CB0940_02763 [TEM1].
* CB0940_04596 [PHO81] inhibits CB0940_01278 [PHO85].
* CB0940_04596 [PHO81] is linked to Orthophosphate (relation type not given).
* CB0940_07898 [CDC45] binds CB0940_09754 [MCM5] group.
* The complex of CB0940_01762 [DBF4] + CB0940_10601 [CDC7] activates CB0940_09754 [MCM5] group by phosphorylation.
* The complex of CB0940_09060 [SKP1]/CB0940_03466 [CUL1]/CB0940_09347 [RBX1] + CB0940_08726 [MET30] inhibits CB0940_10179 [SWE1] by ubiquitination.
* CB0940_10179 [SWE1] inhibits the complex of CB0940_01058 [CDC28] + CB0940_00889 [CLB2] by phosphorylation.
* CB0940_07339 [PRMT5] inhibits CB0940_10179 [SWE1] by phosphorylation.
* The complex of CB0940_02085 [APC1] group + CB0940_00972 [CDH1] inhibits CB0940_00889 [CLB2] by ubiquitination.
* The complex of CB0940_01788 [DBF2] + CB0940_01038 [MOB1] activates CB0940_00650 [CDC14] by phosphorylation.
* CB0940_00650 [CDC14] activates CB0940_00972 [CDH1] by dephosphorylation.

[Genes]
* CB0940_01058: Cyclin-dependent kinase 1 [K04563; EC 2.7.11.22]
* CB0940_11138: Cell division control protein 6 [K02213]
* CB0940_01199: Origin recognition complex subunit 1 [K02603]
* CB0940_09703: Origin recognition complex subunit 2 [K02604]
* CB0940_03876: Origin recognition complex subunit 3 [K02605]
* CB0940_03911: Origin recognition complex subunit 4 [K02606]
* CB0940_03343: Origin recognition complex subunit 5 [K02607]
* CB0940_09450: hypothetical protein [K02608]
* CB0940_10373: DNA replication licensing factor mcm2 [K02540; EC 5.6.2.3]
* CB0940_03459: DNA replication licensing factor mcm3 [K02541; EC 5.6.2.3]
* CB0940_10705: DNA replication licensing factor mcm4 [K02212; EC 5.6.2.3]
* CB0940_09754: DNA replication licensing factor mcm5 [K02209; EC 5.6.2.3]
* CB0940_06741: DNA replication licensing factor MCM6 [K02542; EC 5.6.2.3]
* CB0940_11346: DNA replication licensing factor mcm7 [K02210; EC 5.6.2.3]
* CB0940_10601: Cell cycle protein kinase spo4 [K02214; EC 2.7.11.1]
* CB0940_01762: Hsk1-interacting molecule 1 [K02309]
* CB0940_07898: Cell division control protein 45 [K06628]
* CB0940_01534: Transcription factor of morphogenesis MCM1 [K12412]
* CB0940_10430: Mitogen-activated protein kinase [K04371; EC 2.7.11.24]
* CB0940_02085: Negative regulator of mitosis [K03348]
* CB0940_05709: Anaphase-promoting complex subunit 2 [K03349]
* CB0940_08294: Protein bimA [K03350]
* CB0940_02750: hypothetical protein [K03351]
* CB0940_05817: hypothetical protein [K03352]
* CB0940_09817: Anaphase-promoting complex subunit cut9 [K03353]
* CB0940_09161: Anaphase-promoting complex subunit 8 [K03355]
* CB0940_02418: Anaphase-promoting complex subunit 10 [K03357]
* CB0940_01608: Anaphase-promoting complex subunit 11 [K03358]
* CB0940_12187: WD repeat-containing protein slp1 [K03363]
* CB0940_09060: E3 ubiquitin ligase complex SCF subunit sconC [K03094]
* CB0940_03466: Cullin-1 [K03347]
* CB0940_09347: E3 ubiquitin-protein ligase RBX1 [K03868; EC 2.3.2.32]
* CB0940_01599: SCF E3 ubiquitin ligase complex F-box protein grrA [K03360]
* CB0940_08122: Cell division control protein 4 [K03361]
* CB0940_08984: F-box/WD repeat-containing protein 7 [K03361]
* CB0940_08348: PHO85 cyclin-1 [K06656]
* CB0940_01278: Negative regulator of the PHO system [K06655; EC 2.7.11.22]
* CB0940_04596: Ankyrin repeat protein nuc-2 [K06653]
* CB0940_01956: Serine/threonine-protein kinase mph1 [K08866; EC 2.7.12.1]
* CB0940_10693: Spindle assembly checkpoint component mad1 [K06679]
* CB0940_11696: Mitotic spindle checkpoint component mad2 [K02537]
* CB0940_10230: Checkpoint serine/threonine-protein kinase bub1 [K02178; EC 2.7.11.1]
* CB0940_06955: Mitotic checkpoint protein [K02180]
* CB0940_05644: hypothetical protein [K02307]
* CB0940_04954: Serine/threonine-protein kinase chk1 [K02216; EC 2.7.11.1]
* CB0940_01623: Separin [K02365; EC 3.4.22.49]
* CB0940_00847: Protein phosphatase PP2A regulatory subunit B [K04354]
* CB0940_06739: Serine/threonine-protein phosphatase PP2A catalytic subunit [K04382; EC 3.1.3.16]
* CB0940_00672: Protein phosphatase PP2A regulatory subunit A [K03456]
* CB0940_04170: Cell division control protein 16 [K02179]
* CB0940_02763: Septum-promoting GTP-binding protein 1 [K06682]
* CB0940_01788: Serine/threonine-protein kinase sid2 [K06684; EC 2.7.11.-]
* CB0940_01038: putative maintenance of ploidy protein mob1 [K06685]
* CB0940_00650: Tyrosine-protein phosphatase cdcA [K06639; EC 3.1.3.16, 3.1.3.48]
* CB0940_00972: Anaphase-promoting complex subunit cdh1 [K03364]
* CB0940_00889: G2/mitotic-specific cyclin-B [K23469]
* CB0940_10408: M-phase inducer phosphatase [K02555; EC 3.1.3.48]
* CB0940_04688: Cyclin-dependent kinases regulatory subunit [K02219]
* CB0940_10179: Mitosis inhibitor protein kinase wee1 [K03114; EC 2.7.11.1]
* CB0940_08726: putative E3 ubiquitin ligase complex SCF subunit sconB [K10259]
* CB0940_00382: Dual specificity protein kinase pom1 [K18669; EC 2.7.12.1]
* CB0940_07339: Protein arginine N-methyltransferase 5 [K02516; EC 2.1.1.320]
* CB0940_07837: Cell cycle checkpoint protein RAD1 [K02830; EC 3.1.11.2]
* CB0940_01738: Cell cycle checkpoint protein RAD17 [K06662]
* CB0940_12013: hypothetical protein [K11272]
* CB0940_11249: putative serine/threonine-protein kinase fhkC [K06641; EC 2.7.11.1]
* CB0940_09838: Transcriptional regulator RFX1 [K09173]
* CB0940_00420: General transcriptional corepressor ssn6 [K06665]
* CB0940_09451: Transcriptional repressor rco-1 [K06666]
* CB0940_01685: Structural maintenance of chromosomes protein 1 [K06636]
* CB0940_08297: Structural maintenance of chromosomes protein 3 [K06669]
* CB0940_10080: Double-strand-break repair protein rad21 [K06670]
* CB0940_02644: Cohesin subunit psc3 [K06671]
* CB0940_07346: Protein rad9 [K06672]
* CB0940_04279: Structural maintenance of chromosomes protein 2 [K06674]
* CB0940_05382: Structural maintenance of chromosomes protein 4 [K06675]
* CB0940_11280: Condensin complex subunit 2 [K06676]
* CB0940_10602: Condensin complex subunit 1 [K06677]
* CB0940_09152: Condensin complex subunit 3 [K06678]
